Hexose metabolism in Kluyvera georgiana ATCC 51603

Class: Carbohydrate metabolism. Proteins placed by automatic annotation (unreviewed entries).

Member: aldose 1-epimerase (EC 5.1.3.3). Genes: M989_04095 (A0A1B7JFV0)
  alpha-D-glucose = beta-D-glucose [RHEA:10264]
